sucrose degradation IV (sucrose phosphorylase) in Microchloropsis gaditana
Subsystem of 16bestgem Nannochloropsis gaditana, a genome-scale metabolic model of Microchloropsis gaditana. It holds 3 reactions and 9 genes.

1. fructokinase (FRUCTOKINASE-RXN)
   β-D-fructofuranose + ATP → H+ + β-D-fructofuranose 6-phosphate + ADP  (cytosol)
   Genes: (Naga_100082g23) or (Naga_100529g1) or (Naga_100005g128)

2. glucose-6-phosphate isomerase (PGLUCISOM-RXN)
   α-D-glucose 6-phosphate ⇌ β-D-fructofuranose 6-phosphate  (cytosol)
   Genes: (Naga_100003g157) or (Naga_100305g6) or (Naga_100003g157 and Naga_100305g6)

3. phosphoglucomutase (PHOSPHOGLUCMUT-RXN)
   α-D-glucopyranose 1-phosphate ⇌ D-glucopyranose 6-phosphate  (cytosol)
   Genes: (Naga_100135g4) or (Naga_100150g10) or (Naga_100065g10) or (Naga_100162g9)